# Cell cycle organisation > cell cycle control > cyclin-dependent regulation > cyclin-dependent protein kinase inhibitor activities > inhibitor (KRP/ICK)

Organism: Populus trichocarpa
Source: MapMan bin assignment (PLAZA 5.0)

Genes assigned to this bin (7):
- LOC18097799 (cyclin-dependent kinase inhibitor 7)
- LOC7454381 (cyclin-dependent kinase inhibitor 6)
- LOC7461672 (cyclin-dependent kinase inhibitor 5)
- LOC7483125 (cyclin-dependent kinase inhibitor 1)
- LOC7488629 (cyclin-dependent kinase inhibitor 3)
- LOC7490024 (cyclin-dependent kinase inhibitor 7)
- LOC7496625 (cyclin-dependent kinase inhibitor 5)

Identifier: 13.1.1.3.1
Parent bin: Cell cycle organisation > cell cycle control > cyclin-dependent regulation > cyclin-dependent protein kinase inhibitor activities
